Organism: Pterulicium gracile. Proteins placed by automatic annotation (unreviewed entries).

Sub-pathway: L-alpha-aminoadipate from 2-oxoglutarate
Step 1 of 5: homocitrate synthase (EC 2.3.3.14). Genes: BDV98DRAFT_606705 (A0A5C3QBY0)
  acetyl-CoA + 2-oxoglutarate + H2O = (2R)-homocitrate + CoA + H(+) [RHEA:12929]
Step 3 of 5: homoaconitate hydratase (EC 4.2.1.36). Genes: BDV98DRAFT_552477 (A0A5C3QA66)
  (2R,3S)-homoisocitrate = cis-homoaconitate + H2O [RHEA:15485]

Sub-pathway: L-lysine from L-alpha-aminoadipate (fungal route)
Step 1 of 3: L-2-aminoadipate reductase (EC 1.2.1.95); L-aminoadipate-semialdehyde dehydrogenase (EC 1.2.1.31). Genes: BDV98DRAFT_608333 (A0A5C3Q2I4)
  (S)-2-amino-6-oxohexanoate + AMP + diphosphate + NADP(+) = L-2-aminoadipate + NADPH + ATP + H(+) [RHEA:46936]
  (S)-2-amino-6-oxohexanoate + NADP(+) + H2O = L-2-aminoadipate + NADPH + 2 H(+) [RHEA:12304]
  (S)-2-amino-6-oxohexanoate + NAD(+) + H2O = L-2-aminoadipate + NADH + 2 H(+) [RHEA:12308]
Step 3 of 3: saccharopine dehydrogenase (NAD(+), L-lysine-forming) (EC 1.5.1.7). Genes: BDV98DRAFT_391375 (A0A5C3QYZ4)
  L-saccharopine + NAD(+) + H2O = L-lysine + 2-oxoglutarate + NADH + H(+) [RHEA:12440]

Pathway: L-lysine biosynthesis via AAA pathway (amino-acid biosynthesis) in Pterulicium gracile.
